# Ift25
Organism: Mus musculus (translated from human by orthology)
Identifier: Q9D6H2
Protein name: Intraflagellar transport protein 25 homolog

Regulation collected from pathway and interaction resources:
Binding partners, no direction known: Ift27 [HINT, HPRD, HuRI, IntAct, SPIKE; PMID 27173435, 33961781, 35271311, 16189514, 25416956, 31515488, 32296183]